MapMan bin: Nutrient uptake > phosphorus assimilation > phosphate signalling > regulatory protein (SPX)
Species: Trifolium pratense
Database: MapMan bin assignment (PLAZA 5.0)
Identifier: 25.3.1.2
Parent bin: Nutrient uptake > phosphorus assimilation > phosphate signalling

Genes assigned to this bin (7):
- TPR.G39086
- TPR.G15682
- TPR.G8811
- TPR.G4944
- TPR.G3151
- TPR.G26496
- TPR.G31373
